RNA processing > pre-mRNA splicing > spliceosome-associated non-snRNP factor activities > splicing factor (PTB)
Ananas comosus, MapMan bin assignment (PLAZA 5.0)

Identifier: 16.2.6.7
Parent bin: RNA processing > pre-mRNA splicing > spliceosome-associated non-snRNP factor activities

Genes assigned to this bin (2):
- Aco001088
- Aco006088
